Organism: Erigeron canadensis
Source: MapMan bin assignment (PLAZA 5.0)

Genes assigned to this bin (1):
- ECA233G6037

MapMan bin: Protein modification > lipidation > glycophosphatidylinositol (GPI) anchor addition > GPI pre-assembly > phosphodiesterase (PIG-O)
Identifier: 18.3.4.1.8
Parent bin: Protein modification > lipidation > glycophosphatidylinositol (GPI) anchor addition > GPI pre-assembly
